Lipopolysaccharide biosynthesis in Psychrobacter glaciei
Subsystem of Psychrobacter_glaciei_A18_bc62_testmultiplegenomes (TheMEMOLab/SalmonMicrobialGenomeAtlas_SMGA), a genome-scale metabolic model of Psychrobacter glaciei. It holds 18 reactions and 13 genes.
The model file names no subsystems; reactions are grouped by the subsystem or pathway that their identifiers have in BiGG, VMH, KEGG or MetaCyc, so a group may be only a fragment of its pathway.

1. phosphoenolpyruvate D arabinose 5 phosphate C 1 carboxyvinyltransferase phosphate hydrolysing 2 carboxy 2 oxoethyl forming (R_rxn02331), EC 2.5.1.55, 4.1.2.16
   H2O + Phosphoenolpyruvate + D-Arabinose 5-phosphate → Phosphate + 3-Deoxy-D-manno-octulosonate 8-phosphate  (cytosol)
   Genes: Psychrobacter_glaciei_A18_bc62__testmultiplegenomes.RAST.CDS.435

2. 3 Deoxy D manno octulosonate 8 phosphate 8 phosphohydrolase (R_rxn02404), EC 3.1.3.45
   H2O + 3-Deoxy-D-manno-octulosonate 8-phosphate → Phosphate + 3-Deoxy-D-manno-2-octulosonate  (cytosol)
   Genes: Psychrobacter_glaciei_A18_bc62__testmultiplegenomes.RAST.CDS.847

3. CTP 3 deoxy D manno octulosonate cytidylyltransferase (R_rxn02405), EC 2.7.7.38
   CTP + 3-Deoxy-D-manno-2-octulosonate → H+ + Diphosphate + CMP-3-deoxy-D-manno-octulosonate  (cytosol)
   Genes: Psychrobacter_glaciei_A18_bc62__testmultiplegenomes.RAST.CDS.899

4. CMP 3 deoxy D manno oct 2 ulosonate lipid IVA 3 deoxy D manno oct 2 ulosonate transferase (R_rxn03182), EC 2.4.99.12
   CMP-3-deoxy-D-manno-octulosonate + 2,3,2'3'-Tetrakis(beta-hydroxymyristoyl)-D-glucosaminyl-1,6-beta-D-glucosamine 1,4'-bisphosphate ⇌ H+ + CMP + KDO-lipid IV(A)  (cytosol)
   Genes: Psychrobacter_glaciei_A18_bc62__testmultiplegenomes.RAST.CDS.497

5. CMP 3 deoxy D manno oct 2 ulosonate KDO lipid IVA 3 deoxy D manno oct 2 ulosonate transferase (R_rxn03439), EC 2.4.99.13
   CMP-3-deoxy-D-manno-octulosonate + KDO-lipid IV(A) ⇌ H+ + CMP + KDO(2)-lipid IV(A)  (cytosol)
   Genes: Psychrobacter_glaciei_A18_bc62__testmultiplegenomes.RAST.CDS.497

6. R05146 (R_rxn06865), EC 2.3.1.-, 2.3.1.241
   KDO(2)-lipid IV(A) + Dodecanoyl-ACP (n-C12:0ACP) → ACP + KDO(2)-lipid IV(A) with laurate  (cytosol)
   Genes: Psychrobacter_glaciei_A18_bc62__testmultiplegenomes.RAST.CDS.1806 or Psychrobacter_glaciei_A18_bc62__testmultiplegenomes.RAST.CDS.1354

7. R05075 (R_rxn06848), EC 2.3.1.-
   Myristoyl-ACP (n-C14:0ACP) + KDO(2)-lipid IV(A) with laurate → ACP + KDO(2)-lipid (A)  (cytosol)
   Genes: unknown gene

8. D glycero beta D manno heptose 7 phosphate aldose ketose isomerase (R_rxn03917), EC 5.3.1.28
   Sedoheptulose 7-phosphate → D-Glycero-D-manno-heptose 7-phosphate  (cytosol)
   Genes: unknown gene

9. ATP D glycero beta D manno heptose 7 phosphate 1 phosphotransferase (R_rxn03918), EC 2.7.1.167
   ATP + D-Glycero-D-manno-heptose 7-phosphate → H+ + ADP + D-Glycero-D-manno-heptose 1,7-bisphosphate  (cytosol)
   Genes: unknown gene

10. D glycero beta D manno heptose 1 7 bisphosphate 7 phosphohydrolase (R_rxn03919), EC 3.1.3.82
   H2O + D-Glycero-D-manno-heptose 1,7-bisphosphate → Phosphate + D-Glycero-D-manno-heptose 1-phosphate  (cytosol)
   Genes: unknown gene

11. ATP D glycero beta D manno heptose 1 phosphate adenylyltransferase (R_rxn03916), EC 2.7.7.70
   ATP + D-Glycero-D-manno-heptose 1-phosphate → Diphosphate + ADP-D-glycero-D-manno-heptose  (cytosol)
   Genes: unknown gene

12. ADP D glycero D manno heptose 6 epimerase (R_rxn03511), EC 5.1.3.20
   ADP-D-glycero-D-manno-heptose → ADP-L-glycero-D-manno-heptose  (cytosol)
   Genes: unknown gene

13. 3 Hydroxytetradecanoly acyl carrier protein UDP N acetyl glucosamine 3 O 3 hydroxytetradecanoyltransferase (R_rxn06729), EC 2.3.1.129
   H+ + UDP-N-acetyl-D-glucosamine + (R)-3-Hydroxytetradecanoyl-[acyl-carrier protein] → UDP-3-O-(3-hydroxytetradecanoyl)-N-acetylglucosamine + ACP  (cytosol)
   Genes: Psychrobacter_glaciei_A18_bc62__testmultiplegenomes.RAST.CDS.525 or Psychrobacter_glaciei_A18_bc62__testmultiplegenomes.RAST.CDS.2006

14. UDP 3 O 3R 3 hydroxymyristoyl N acetylglucosamine amidohydrolase (R_rxn03146), EC 3.5.1.108
   H2O + UDP-3-O-(3-hydroxytetradecanoyl)-N-acetylglucosamine ⇌ Acetate + UDP-3-O-(3-hydroxytetradecanoyl)-D-glucosamine  (cytosol)
   Genes: Psychrobacter_glaciei_A18_bc62__testmultiplegenomes.RAST.CDS.253

15. 3R 3 hydroxymyristoyl acyl carrier protein UDP 3 O 3R 3 hydroxymyristoyl alpha D glucosamine N acetyltransferase (R_rxn06723), EC 2.3.1.191
   UDP-3-O-(3-hydroxytetradecanoyl)-D-glucosamine + (R)-3-Hydroxytetradecanoyl-[acyl-carrier protein] → UDP-2,3-bis(3-hydroxytetradecanoyl)glucosamine + ACP  (cytosol)
   Genes: Psychrobacter_glaciei_A18_bc62__testmultiplegenomes.RAST.CDS.523

16. UDP 2 3 bis3R 3 hydroxymyristoyl alpha D glucosamine 2 3 bis3R 3 hydroxymyristoyl beta D glucosaminyl 1 phosphate phosphohydrolase (R_rxn03130), EC 3.6.1.54
   H2O + UDP-2,3-bis(3-hydroxytetradecanoyl)glucosamine → 2 H+ + UMP + 2,3-Bis(3-hydroxytetradecanoyl)-beta-D-glucosaminyl 1-phosphate  (cytosol)
   Genes: Psychrobacter_glaciei_A18_bc62__testmultiplegenomes.RAST.CDS.1787

17. UDP 2 3 bis3 hydroxytetradecanoylglucosamine 2 3 bis 3 hydroxytetradecanoyl alpha D glucosaminyl 1 phosphate 2 3 bis3 hydroxytetradecanoyl glucosaminyltransferase (R_rxn03159), EC 2.4.1.182
   UDP-2,3-bis(3-hydroxytetradecanoyl)glucosamine + 2,3-Bis(3-hydroxytetradecanoyl)-beta-D-glucosaminyl 1-phosphate ⇌ UDP + Lipid A Disaccharide  (cytosol)
   Genes: Psychrobacter_glaciei_A18_bc62__testmultiplegenomes.RAST.CDS.1432

18. ATP 2 3 2 3 tetrakis3 hydroxytetradecanoyl D glucosaminyl beta D 1 6 glucosaminyl alpha phosphate 4 O phosphotransferase (R_rxn03181), EC 2.7.1.130
   ATP + Lipid A Disaccharide → H+ + ADP + 2,3,2'3'-Tetrakis(beta-hydroxymyristoyl)-D-glucosaminyl-1,6-beta-D-glucosamine 1,4'-bisphosphate  (cytosol)
   Genes: Psychrobacter_glaciei_A18_bc62__testmultiplegenomes.RAST.CDS.898

Genes: Psychrobacter_glaciei_A18_bc62__testmultiplegenomes.RAST.CDS.435, Psychrobacter_glaciei_A18_bc62__testmultiplegenomes.RAST.CDS.847, Psychrobacter_glaciei_A18_bc62__testmultiplegenomes.RAST.CDS.899, Psychrobacter_glaciei_A18_bc62__testmultiplegenomes.RAST.CDS.1787, Psychrobacter_glaciei_A18_bc62__testmultiplegenomes.RAST.CDS.253, Psychrobacter_glaciei_A18_bc62__testmultiplegenomes.RAST.CDS.1432, Psychrobacter_glaciei_A18_bc62__testmultiplegenomes.RAST.CDS.898, Psychrobacter_glaciei_A18_bc62__testmultiplegenomes.RAST.CDS.497, Psychrobacter_glaciei_A18_bc62__testmultiplegenomes.RAST.CDS.523, Psychrobacter_glaciei_A18_bc62__testmultiplegenomes.RAST.CDS.525, Psychrobacter_glaciei_A18_bc62__testmultiplegenomes.RAST.CDS.2006, Psychrobacter_glaciei_A18_bc62__testmultiplegenomes.RAST.CDS.1806, Psychrobacter_glaciei_A18_bc62__testmultiplegenomes.RAST.CDS.1354